MapMan bin: RNA processing > pre-mRNA splicing > U2-type-intron-specific major spliceosome > U4/U6 U5 small nuclear ribonucleoprotein particle (snRNP)
Species: Aegilops tauschii
Database: MapMan bin assignment (PLAZA 5.0)
Identifier: 16.2.1.5
Parent bin: RNA processing > pre-mRNA splicing > U2-type-intron-specific major spliceosome
Child terms with annotated genes: RNA processing > pre-mRNA splicing > U2-type-intron-specific major spliceosome > U4/U6 U5 small nuclear ribonucleoprotein particle (snRNP) > protein factor (snRNP27) (1); RNA processing > pre-mRNA splicing > U2-type-intron-specific major spliceosome > U4/U6 U5 small nuclear ribonucleoprotein particle (snRNP) > protein factor (SNU23) (1); RNA processing > pre-mRNA splicing > U2-type-intron-specific major spliceosome > U4/U6 U5 small nuclear ribonucleoprotein particle (snRNP) > protein factor (PRPF3) (1); RNA processing > pre-mRNA splicing > U2-type-intron-specific major spliceosome > U4/U6 U5 small nuclear ribonucleoprotein particle (snRNP) > protein factor (USP39) (1)

RNA processing > pre-mRNA splicing > U2-type-intron-specific major spliceosome > U4/U6 U5 small nuclear ribonucleoprotein particle (snRNP) > protein factor (snRNP27) (1):
AET6Gv20870900

RNA processing > pre-mRNA splicing > U2-type-intron-specific major spliceosome > U4/U6 U5 small nuclear ribonucleoprotein particle (snRNP) > protein factor (SNU23) (1):
AET2Gv21081100

RNA processing > pre-mRNA splicing > U2-type-intron-specific major spliceosome > U4/U6 U5 small nuclear ribonucleoprotein particle (snRNP) > protein factor (PRPF3) (1):
AET5Gv20422000

RNA processing > pre-mRNA splicing > U2-type-intron-specific major spliceosome > U4/U6 U5 small nuclear ribonucleoprotein particle (snRNP) > protein factor (USP39) (1):
AET7Gv20047600
